Nicotinate and nicotinamide metabolism - Pseudonocardia sp. EC080619-01
KEGG pathway pecq00760
Organism: Pseudonocardia sp. EC080619-01 (Prokaryotes > Bacteria > Actinomycetota > Pseudonocardia)
The steps and any description are KEGG's general ones. This genome's genes are matched to them by orthology.
Class: Metabolism > Metabolism of cofactors and vitamins

NAD biosynthesis, aspartate => quinolinate => NAD (module M00115, complete in this genome)
1. L-Aspartate => Iminoaspartate. L-Aspartate + Oxygen <=> Iminoaspartate + Hydrogen peroxide (R00481, EC 1.4.3.16). Catalysed by L-aspartate oxidase: AD017_02645.
2. Iminoaspartate => Quinolinate. Quinolinate + 2 H2O + Orthophosphate <=> Iminoaspartate + Glycerone phosphate (R04292, EC 2.5.1.72). Catalysed by quinolinate synthase: AD017_02650.
3. Quinolinate => Nicotinate D-ribonucleotide. Nicotinate D-ribonucleotide + Diphosphate + CO2 <=> Quinolinate + 5-Phospho-alpha-D-ribose 1-diphosphate (R03348, EC 2.4.2.19). Catalysed by nicotinate-nucleotide pyrophosphorylase (carboxylating): AD017_02640.
4. Nicotinate D-ribonucleotide <=> Deamino-NAD+. ATP + Nicotinate D-ribonucleotide <=> Diphosphate + Deamino-NAD+ (R03005, EC 2.7.7.18). Catalysed by nicotinate-nucleotide adenylyltransferase: AD017_21235.
5. Deamino-NAD+ => NAD+. ATP + Deamino-NAD+ + L-Glutamine + H2O <=> AMP + Diphosphate + NAD+ + L-Glutamate (R00257, EC 6.3.5.1). Catalysed by NAD+ synthase (glutamine-hydrolysing): nadE (AD017_18630).

Nicotinate degradation, nicotinate => fumarate (module M00622, partly present)
1. Nicotinate => 6-Hydroxynicotinate. Reaction R09473. No gene is listed for this step.
2. 6-Hydroxynicotinate => 2,5-Dihydroxypyridine. Reaction R08764. No gene is listed for this step.
3. 2,5-Dihydroxypyridine => N-Formylmaleamic acid. 2,5-Dihydroxypyridine + Oxygen <=> N-Formylmaleamic acid (R09125, EC 1.13.11.9). Catalysed by 2,5-dihydroxypyridine 5,6-dioxygenase: AD017_07605.
4. N-Formylmaleamic acid => Maleamate. N-Formylmaleamic acid + H2O <=> Maleamate + Formate (R09126, EC 3.5.1.106). Catalysed by N-formylmaleamate deformylase: AD017_07570.
5. Maleamate => Maleic acid. Maleic acid + Ammonia <=> Maleamate + H2O (R03540, EC 3.5.1.107). Catalysed by maleamate amidohydrolase: AD017_07565.
6. Maleic acid <=> Fumarate (R01087, EC 5.2.1.1). Catalysed by maleate isomerase: AD017_04330, AD017_07600.

Further reactions
- Succinate semialdehyde => Succinate. Succinate semialdehyde + NAD+ + H2O <=> Succinate + NADH + H+ (R00713, EC 1.2.1.16). Catalysed by succinate-semialdehyde dehydrogenase / glutarate-semialdehyde dehydrogenase: AD017_04685, AD017_25570, AD017_26325.
- Succinate semialdehyde => Succinate. Succinate semialdehyde + NADP+ + H2O <=> Succinate + NADPH + H+ (R00714, EC 1.2.1.16, 1.2.1.79). Catalysed by succinate-semialdehyde dehydrogenase / glutarate-semialdehyde dehydrogenase: AD017_04685, AD017_25570, AD017_26325.
- (2R,3S)-2,3-Dimethylmalate <=> Propanoate + Pyruvate (R01355, EC 4.1.3.32). Catalysed by 2,3-dimethylmalate lyase: AD017_25165.
- Nicotinate D-ribonucleotide <=> Nicotinate. Nicotinate D-ribonucleotide + Diphosphate + ADP + Orthophosphate <=> Nicotinate + 5-Phospho-alpha-D-ribose 1-diphosphate + ATP + H2O + H+ (R01724, EC 6.3.4.21). Catalysed by nicotinate phosphoribosyltransferase: AD017_07260.
- Nicotinate D-ribonucleotide => Nicotinate D-ribonucleoside. Nicotinate D-ribonucleotide + H2O <=> Nicotinate D-ribonucleoside + Orthophosphate (R03346, EC 3.1.3.5). Catalysed by 5'-nucleotidase: AD017_07245; 5'-nucleotidase: AD017_19970; 5'/3'-nucleotidase: AD017_14860.
- Nicotinate D-ribonucleoside <=> Nicotinate. Nicotinate D-ribonucleoside + Orthophosphate <=> Nicotinate + alpha-D-Ribose 1-phosphate + H+ (R02295, EC 2.4.2.1). Catalysed by purine-nucleoside phosphorylase: AD017_17890.
- Deamino-NAD+ => Nicotinate D-ribonucleotide. Deamino-NAD+ + H2O <=> AMP + Nicotinate D-ribonucleotide (R03004, EC 3.6.1.22). Catalysed by NAD+ diphosphatase: AD017_08495.
- Nicotinamide => Nicotinate. Nicotinamide + H2O <=> Nicotinate + Ammonia (R01268, EC 3.5.1.19). Catalysed by nicotinamidase/pyrazinamidase: AD017_07265.
- NAD+ => Nicotinamide D-ribonucleotide. NAD+ + H2O <=> AMP + Nicotinamide D-ribonucleotide (R00103, EC 3.6.1.22). Catalysed by NAD+ diphosphatase: AD017_08495.
- Nicotinamide D-ribonucleotide <=> NAD+. ATP + Nicotinamide D-ribonucleotide <=> Diphosphate + NAD+ (R00137, EC 2.7.7.18). Catalysed by nicotinate-nucleotide adenylyltransferase: AD017_21235.
- NAD+ => NADP+. ATP + NAD+ <=> ADP + NADP+ (R00104, EC 2.7.1.23). Catalysed by NAD+ kinase: ppnK (AD017_01010), AD017_03810.
- NAD+ <=> NADP+. NADPH + NAD+ <=> NADP+ + NADH (R00112, EC 1.6.1.1). Catalysed by NAD(P) transhydrogenase: AD017_03135.
- NAD+ <=> NADP+. NADPH + NAD+ + H+ <=> NADP+ + NADH + H+ (R13176, EC 7.1.1.1). Catalysed by proton-translocating NAD(P)+ transhydrogenase subunit alpha: AD017_17325, AD017_17330; proton-translocating NAD(P)+ transhydrogenase subunit beta: AD017_17335.
- Nicotinamide D-ribonucleotide => Nicotinamide-beta-riboside. Nicotinamide D-ribonucleotide + H2O <=> Nicotinamide-beta-riboside + Orthophosphate (R02323, EC 3.1.3.5). Catalysed by 5'-nucleotidase: AD017_07245; 5'-nucleotidase: AD017_19970; 5'/3'-nucleotidase: AD017_14860.
- Nicotinamide-beta-riboside <=> Nicotinamide. Nicotinamide-beta-riboside + Orthophosphate <=> Nicotinamide + alpha-D-Ribose 1-phosphate (R02294, EC 2.4.2.1). Catalysed by purine-nucleoside phosphorylase: AD017_17890.

Modules complete in this genome
- NAD biosynthesis, aspartate => quinolinate => NAD (M00115)
